Pathway: Phenylalanine, tyrosine and tryptophan biosynthesis - Sinorhizobium garamanticum
KEGG pathway egi00400
Organism: Sinorhizobium garamanticum (Prokaryotes > Bacteria > Alphaproteobacteria > Sinorhizobium)
Projected from a reference pathway through KEGG orthologs, so not all of it need apply to this organism.
Class: Metabolism > Amino acid metabolism

## Shikimate pathway, phosphoenolpyruvate + erythrose-4P => chorismate (module M00022, complete in this genome)
Step 1: Phosphoenolpyruvate + D-Erythrose 4-phosphate => 2-Dehydro-3-deoxy-D-arabino-heptonate 7-phosphate. Phosphoenolpyruvate + D-Erythrose 4-phosphate + H2O <=> 2-Dehydro-3-deoxy-D-arabino-heptonate 7-phosphate + Orthophosphate (R01826, EC 2.5.1.54). Catalysed by 3-deoxy-7-phosphoheptulonate synthase: PZN02_003254.
Step 2: 2-Dehydro-3-deoxy-D-arabino-heptonate 7-phosphate => 3-Dehydroquinate. 2-Dehydro-3-deoxy-D-arabino-heptonate 7-phosphate <=> 3-Dehydroquinate + Orthophosphate (R03083, EC 4.2.3.4). Catalysed by 3-dehydroquinate synthase: aroB (PZN02_001880).
Step 3: 3-Dehydroquinate <=> 3-Dehydroshikimate. 3-Dehydroquinate <=> 3-Dehydroshikimate + H2O (R03084, EC 4.2.1.10). Catalysed by 3-dehydroquinate dehydratase II: aroQ (PZN02_003797).
Step 4: 3-Dehydroshikimate <=> Shikimate. Shikimate + NADP+ <=> 3-Dehydroshikimate + NADPH + H+ (R02413, EC 1.1.1.25). Catalysed by shikimate dehydrogenase: PZN02_001247.
Step 5: Shikimate => Shikimate 3-phosphate. ATP + Shikimate <=> ADP + Shikimate 3-phosphate (R02412, EC 2.7.1.71). Catalysed by shikimate kinase: PZN02_001879.
Step 6: Shikimate 3-phosphate <=> 5-O-(1-Carboxyvinyl)-3-phosphoshikimate. Phosphoenolpyruvate + Shikimate 3-phosphate <=> Orthophosphate + 5-O-(1-Carboxyvinyl)-3-phosphoshikimate (R03460, EC 2.5.1.19). Catalysed by 3-phosphoshikimate 1-carboxyvinyltransferase: aroA (PZN02_000994).
Step 7: 5-O-(1-Carboxyvinyl)-3-phosphoshikimate => Chorismate. 5-O-(1-Carboxyvinyl)-3-phosphoshikimate <=> Chorismate + Orthophosphate (R01714, EC 4.2.3.5). Catalysed by chorismate synthase: aroC (PZN02_000293).

## Tryptophan biosynthesis, chorismate => tryptophan (module M00023, complete in this genome)
Step 1: Chorismate => Anthranilate. Chorismate + Ammonia <=> Anthranilate + Pyruvate + H2O (R00985, EC 4.1.3.27). Catalysed by anthranilate synthase: PZN02_002312. Alternatively: Chorismate + L-Glutamine <=> Anthranilate + Pyruvate + L-Glutamate (R00986, EC 4.1.3.27). Catalysed by anthranilate synthase: PZN02_002312.
Step 2: Anthranilate <=> N-(5-Phospho-D-ribosyl)anthranilate. N-(5-Phospho-D-ribosyl)anthranilate + Diphosphate <=> Anthranilate + 5-Phospho-alpha-D-ribose 1-diphosphate (R01073, EC 2.4.2.18). Catalysed by anthranilate phosphoribosyltransferase: trpD (PZN02_003485).
Step 3: N-(5-Phospho-D-ribosyl)anthranilate <=> 1-(2-Carboxyphenylamino)-1-deoxy-D-ribulose 5-phosphate (R03509, EC 5.3.1.24). Catalysed by phosphoribosylanthranilate isomerase: PZN02_001221.
Step 4: 1-(2-Carboxyphenylamino)-1-deoxy-D-ribulose 5-phosphate <=> Indoleglycerol phosphate. 1-(2-Carboxyphenylamino)-1-deoxy-D-ribulose 5-phosphate <=> Indoleglycerol phosphate + CO2 + H2O (R03508, EC 4.1.1.48). Catalysed by indole-3-glycerol phosphate synthase: trpC (PZN02_003486).
Step 5: Indoleglycerol phosphate <=> L-Tryptophan. L-Serine + Indoleglycerol phosphate <=> L-Tryptophan + D-Glyceraldehyde 3-phosphate + H2O (R02722, EC 4.2.1.20). Catalysed by tryptophan synthase alpha chain: trpA (PZN02_001219); tryptophan synthase beta chain: trpB (PZN02_001220).

## Phenylalanine biosynthesis, chorismate => phenylpyruvate => phenylalanine (module M00024, complete in this genome)
Step 1: Chorismate <=> Prephenate (R01715, EC 5.4.99.5). Catalysed by chorismate mutase: PZN02_001376.
Step 2: Prephenate => Phenylpyruvate. Prephenate <=> Phenylpyruvate + H2O + CO2 (R01373, EC 4.2.1.51, 4.2.1.91). Catalysed by cyclohexadienyl dehydratase: PZN02_005353; prephenate dehydratase: PZN02_001025.
Step 3: Phenylpyruvate <=> L-Phenylalanine. L-Phenylalanine + 2-Oxoglutarate <=> Phenylpyruvate + L-Glutamate (R00694, EC 2.6.1.1, 2.6.1.57, 2.6.1.9). Catalysed by aspartate aminotransferase: PZN02_001301, PZN02_002377, PZN02_004502, PZN02_005972; histidinol-phosphate aminotransferase: PZN02_000070, hisC (PZN02_001321), hisC (PZN02_001894), hisC (PZN02_006400); aromatic-amino-acid transaminase: tatA (PZN02_000917).

## Tyrosine biosynthesis, chorismate => arogenate => tyrosine (module M00040, complete in this genome)
Step 1: Chorismate <=> Prephenate. Reaction R01715 (PZN02_001376), as in step 1 of module M00024.
Step 2: Prephenate => L-Arogenate. Oxaloacetate + L-Arogenate <=> L-Aspartate + Prephenate (R01731, EC 2.6.1.57). Catalysed by aromatic-amino-acid transaminase: tatA.
Step 3: L-Arogenate => L-Tyrosine. L-Arogenate + NAD+ <=> L-Tyrosine + CO2 + NADH + H+ (R00732, EC 1.3.1.43). Catalysed by cyclohexadieny/prephenate dehydrogenase: PZN02_001895.

## Tyrosine biosynthesis, chorismate => HPP => tyrosine (module M00025, partly present)
Step 1: Chorismate <=> Prephenate. Reaction R01715 (PZN02_001376), as in step 1 of module M00024.
Step 2: Prephenate <=> 3-(4-Hydroxyphenyl)pyruvate. Prephenate + NAD+ <=> 3-(4-Hydroxyphenyl)pyruvate + CO2 + NADH + H+ (R01728, EC 1.3.1.12). Catalysed by cyclohexadieny/prephenate dehydrogenase: PZN02_001895.
Step 3: 3-(4-Hydroxyphenyl)pyruvate <=> L-Tyrosine. L-Tyrosine + 2-Oxoglutarate <=> 3-(4-Hydroxyphenyl)pyruvate + L-Glutamate (R00734, EC 2.6.1.1, 2.6.1.57, 2.6.1.9). Catalysed by aspartate aminotransferase: PZN02_001301, PZN02_002377, PZN02_004502, PZN02_005972; histidinol-phosphate aminotransferase: PZN02_000070, hisC; aromatic-amino-acid transaminase: tatA.

## Further reactions
* L-Arogenate => L-Phenylalanine. L-Arogenate <=> L-Phenylalanine + H2O + CO2 (R00691, EC 4.2.1.51, 4.2.1.91). Catalysed by cyclohexadienyl dehydratase: PZN02_005353; prephenate dehydratase: PZN02_001025.
* 3-Dehydroshikimate => 3,4-Dihydroxybenzoate. 3-Dehydroshikimate <=> 3,4-Dihydroxybenzoate + H2O (R01627, EC 4.2.1.118). Catalysed by 3-dehydroshikimate dehydratase: PZN02_005181.
* Shikimate <=> 3-Dehydroshikimate. Shikimate + NAD+ <=> 3-Dehydroshikimate + NADH + H+ (R06847, EC 1.1.1.24). Catalysed by quinate/shikimate dehydrogenase (NAD+): PZN02_005180.
* Indoleglycerol phosphate <=> Indole. Indoleglycerol phosphate <=> Indole + D-Glyceraldehyde 3-phosphate (R02340, EC 4.2.1.20). Catalysed by tryptophan synthase alpha chain: trpA; tryptophan synthase beta chain: trpB.
* Indole => L-Tryptophan. L-Serine + Indole <=> L-Tryptophan + H2O (R00674, EC 4.2.1.20). Catalysed by tryptophan synthase alpha chain: trpA; tryptophan synthase beta chain: trpB.
* L-Phenylalanine => L-Tyrosine. Tetrahydrobiopterin + L-Phenylalanine + Oxygen <=> Dihydrobiopterin + L-Tyrosine + H2O (R01795, EC 1.14.16.1). Catalysed by phenylalanine-4-hydroxylase: PZN02_003883.
* Quinate <=> 3-Dehydroquinate. Quinate + NAD+ <=> 3-Dehydroquinate + NADH + H+ (R01872, EC 1.1.1.24). Catalysed by quinate/shikimate dehydrogenase (NAD+): PZN02_005180.

## Modules complete in this genome
* Shikimate pathway, phosphoenolpyruvate + erythrose-4P => chorismate (M00022)
* Tryptophan biosynthesis, chorismate => tryptophan (M00023)
* Phenylalanine biosynthesis, chorismate => phenylpyruvate => phenylalanine (M00024)
* Tyrosine biosynthesis, chorismate => arogenate => tyrosine (M00040)
